UDP-alpha-D-xylose biosynthesis in Jaapia argillacea MUCL 33604

Class: Nucleotide-sugar biosynthesis. Proteins placed by automatic annotation (unreviewed entries).

Sub-pathway: UDP-alpha-D-xylose from UDP-alpha-D-glucuronate
Step 1 of 1: UDP-glucuronate decarboxylase (EC 4.1.1.35). Genes: JAAARDRAFT_28651 (A0A067QD61)
  UDP-alpha-D-glucuronate + H(+) = UDP-alpha-D-xylose + CO2 [RHEA:23916]
